Glutathione metabolism in Sedimentitalea arenosa

Class: Sulfur metabolism. Proteins placed by automatic annotation (unreviewed entries).

Member: gamma-glutamyltransferase (EC 2.3.2.2); glutathione gamma-glutamate hydrolase (EC 3.4.19.13). Genes: ggt (JF290_13175, A0A8J7LWQ7)
  an N-terminal (5-L-glutamyl)-[peptide] + an alpha-amino acid = 5-L-glutamyl amino acid + an N-terminal L-alpha-aminoacyl-[peptide] [RHEA:23904]
  glutathione + H2O = L-cysteinylglycine + L-glutamate [RHEA:28807]
  an S-substituted glutathione + H2O = an S-substituted L-cysteinylglycine + L-glutamate [RHEA:59468]
